Organism: Amphiprion ocellaris. Proteins placed by automatic annotation (unreviewed entries).

Sub-pathway: L-kynurenine from L-tryptophan
Step 1 of 2: tryptophan 2,3-dioxygenase (EC 1.13.11.11). Genes: TDO2 (A0A3Q1BP34)
  L-tryptophan + O2 = N-formyl-L-kynurenine [RHEA:24536]

Pathway: L-tryptophan degradation via kynurenine pathway (amino-acid degradation) in Amphiprion ocellaris.
